Predicted complex ARMC10-LHFPL5-PKD2-PKD2L2
Organism: Homo sapiens
Complex Portal accession: CPX-25012

Components:
PKD2 (Polycystin-2, UniProt Q13563)
ARMC10 (Armadillo repeat-containing protein 10, UniProt Q8N2F6)
LHFPL5 (LHFPL tetraspan subfamily member 5 protein, UniProt Q8TAF8)
PKD2L2 (Polycystin-2-like protein 2, UniProt Q9NZM6)

hu.MAP: huMAP3_10624.1
Evidence: machine learning method evidence used in automatic assertion (ECO:0008004)